Organism: Salvia bowleyana
Source: MapMan bin assignment (PLAZA 5.0)

Genes assigned to this bin (2):
- SalBow1G2983
- SalBow6G2899

MapMan bin: Nutrient uptake > nitrogen assimilation > nitrate uptake system > nitrate transceptor (NRT1.1)
Identifier: 25.1.2.1
Parent bin: Nutrient uptake > nitrogen assimilation > nitrate uptake system
